RNA processing > pre-mRNA splicing > U1/U2/U4/U5-associated Sm accessory ribonucleoprotein complex > component Sm-D1
Tarenaya hassleriana, MapMan bin assignment (PLAZA 5.0)

Identifier: 16.2.2.2
Parent bin: RNA processing > pre-mRNA splicing > U1/U2/U4/U5-associated Sm accessory ribonucleoprotein complex

Genes assigned to this bin (2):
- THA.LOC104801227
- THA.LOC104819017
